Pathway: Selenocompound metabolism - Athene noctua (little owl)
KEGG pathway anoc00450
Organism: Athene noctua (little owl) (Eukaryotes > Animals > Birds > Strigiformes)
Genes are placed on KEGG's reference pathway by orthology. The organism may not use every step.
Only part of this genome's gene assignments is listed here.
Class: Metabolism > Metabolism of other amino acids

Reactions:
L-Selenocysteine => L-Alanine + Hydrogen selenide. L-Selenocysteine + Reduced acceptor <=> Hydrogen selenide + L-Alanine + Acceptor (R03599, EC 4.4.1.16). Catalysed by selenocysteine lyase: SCLY (141962966).
Hydrogen selenide => Selenophosphoric acid. ATP + Hydrogen selenide + H2O <=> AMP + Selenophosphoric acid + Orthophosphate (R03595, EC 2.7.9.3). Catalysed by selenide, water dikinase: SEPHS1 (141959422).
O-Phosphoseryl-tRNA(Sec) + Selenophosphoric acid => L-Selenocysteinyl-tRNA(Sec). O-Phosphoseryl-tRNA(Sec) + Selenophosphoric acid + H2O <=> L-Selenocysteinyl-tRNA(Sec) + 2 Orthophosphate (R08224, EC 2.9.1.2). Catalysed by O-phospho-L-seryl-tRNASec:L-selenocysteinyl-tRNA synthase: SEPSECS (141960040).
Se-Methyl-L-selenocysteine => Methaneselenol. Se-Methyl-L-selenocysteine + H2O <=> Pyruvate + Ammonia + Methaneselenol (R09366, EC 4.4.1.13). Catalysed by kynurenine---oxoglutarate transaminase / cysteine-S-conjugate beta-lyase / glutamine---phenylpyruvate transaminase: KYAT3 (141960670), KYAT1 (141968679).
Se-Methyl-L-selenocysteine => Methylselenopyruvate. Se-Methyl-L-selenocysteine + 4-Methylthio-2-oxobutanoic acid <=> Methylselenopyruvate + L-Methionine (R09373, EC 2.6.1.-). Catalysed by kynurenine---oxoglutarate transaminase / cysteine-S-conjugate beta-lyase / glutamine---phenylpyruvate transaminase: KYAT3, KYAT1.
L-Selenocystathionine => Selenohomocysteine. L-Selenocystathionine + H2O <=> Selenohomocysteine + Ammonia + Pyruvate (R04941, EC 4.4.1.13). Catalysed by kynurenine---oxoglutarate transaminase / cysteine-S-conjugate beta-lyase / glutamine---phenylpyruvate transaminase: KYAT3, KYAT1.
Selenite => Hydrogen selenide. Hydrogen selenide + 3 NADP+ + 3 H2O <=> Selenite + 3 NADPH + 5 H+ (R03596, EC 1.8.1.9). Catalysed by thioredoxin reductase (NADPH): TXNRD1 (141958462), TXNRD3 (141964151), TXNRD2 (141967626).
Methylselenic acid => Methaneselenol. 2 NADPH + 2 H+ + Methylselenic acid <=> 2 NADP+ + 2 H2O + Methaneselenol (R09372, EC 1.8.1.9). Catalysed by thioredoxin reductase (NADPH): TXNRD1, TXNRD3, TXNRD2.
